Organism: Arabidopsis thaliana
Source: MapMan bin assignment (Mercator4 X4, Ensembl Plants 39)

Genes assigned to this bin (1):
- AT2G07675 (Ribosomal protein S12/S23 family protein)

MapMan bin: Protein biosynthesis > organelle translation machineries > mitochondrial ribosome > small subunit proteome > mtRPS12 component
Identifier: 17.6.1.2.10
Parent bin: Protein biosynthesis > organelle translation machineries > mitochondrial ribosome > small subunit proteome
